One subsystem of AGORA2 Rubrobacter aplysinae RV113, a genome-scale metabolic model of Rubrobacter aplysinae RV113, version 2.01: 4 reactions and 5 genes.

1. Aminobutyraldehyde Dehydrogenase, EC 1.2.1.-, 1.2.1.19, 1.2.1.3
   4-Aminobutanal + H2O + NAD+ => 4-Aminobutanoate + 2 H+ + NADH  (cytosol)
   Genes: ABD53_RS03760 or (ABD53_RS15355 or ABD53_RS10655 or ABD53_RS10215)
   Rhea 19108; KEGG R02549; MetaNetX MNXR95191

2. 4-Aminobutyraldehyde:nad[c]+ oxidoreductase, EC 1.2.1.3
   4-Aminobutanal + H2O + NADP+ <=> 4-Aminobutanoate + 2 H+ + NADPH  (cytosol)
   Genes: ABD53_RS03760
   MetaNetX MNXR14923

3. Beta-Aminopropion Aldehyde:NAD+ Oxidoreductase
   beta-Aminopropion aldehyde + H2O + NAD+ => beta-alanine + 2 H+ + NADH  (cytosol)
   Genes: ABD53_RS03760
   MetaNetX MNXR95891

4. B-alanine-pyruvate aminotransferase, EC 2.6.1.18
   beta-alanine + Pyruvate <=> L-alanine + 3-oxopropanoate  (cytosol)
   Genes: ABD53_RS10615
   MetaNetX MNXR738

Genes: ABD53_RS03760, ABD53_RS15355, ABD53_RS10655, ABD53_RS10215, ABD53_RS10615

Subsystem: Beta-alanine metabolism